A KEGG organism pathway
Organism: Maniola jurtina (meadow brown) (Eukaryotes > Animals > Insects > Lepidoptera)
Genes are placed on KEGG's reference pathway by orthology. The organism may not use every step.

Reactions:
- (Glc)3 (GlcNAc)2 (Man)9 (PP-Dol)1 + Protein asparagine => Dolichyl diphosphate + (Glc)3 (GlcNAc)2 (Man)9 (Asn)1. Protein asparagine + G00008 <=> Dolichyl diphosphate + G00009 (R05976, EC 2.4.99.18). Catalysed by dolichyl-diphosphooligosaccharide---protein glycosyltransferase subunit 4: 123875546; dolichyl-diphosphooligosaccharide---protein glycosyltransferase: Stt3A (123864372), Stt3B (123874919); dolichyl-diphosphooligosaccharide---protein glycosyltransferase subunit 1 (ribophorin I): 123876215; dolichyl-diphosphooligosaccharide---protein glycosyltransferase subunit DAD1/OST2: Dad1 (123875795); dolichyl-diphosphooligosaccharide---protein glycosyltransferase subunit DDOST/WBP1: Ost48 (123881151); dolichyl-diphosphooligosaccharide---protein glycosyltransferase subunit MAGT1/TUSC3: Ostgamma (123865887); oligosaccharyltransferase complex subunit OSTC: 123866645; transmembrane protein 258: kud (123868786); dolichyl-diphosphooligosaccharide--protein glycosyltransferase subunit KCP2: 123873347.
- (GlcNAc)2 (Man)9 (Asn)1 => (GlcNAc)2 (Man)8 (Asn)1. H2O + G00011 <=> D-Mannose + G10694 (R06722, EC 3.2.1.209). Catalysed by endoplasmic reticulum Man9GlcNAc2 1,2-alpha-mannosidase: alpha-Man-Ib (123880011).
- (GlcNAc)2 (Man)8 (Asn)1 => (GlcNAc)2 (Man)5 (Asn)1. G10694 + 3 H2O <=> G00012 + 3 D-Mannose (R12479, EC 3.2.1.113). Catalysed by mannosyl-oligosaccharide alpha-1,2-mannosidase: 123867829.
- (GlcNAc)2 (Man)5 (Asn)1 => (GlcNAc)3 (Man)5 (Asn)1. UDP-N-acetyl-D-glucosamine + G00012 <=> UDP + G00013 (R05983, EC 2.4.1.101). Catalysed by alpha-1,3-mannosyl-glycoprotein beta-1,2-N-acetylglucosaminyltransferase: gly (123879102).
- (GlcNAc)3 (Man)5 (Asn)1 => (GlcNAc)3 (Man)3 (Asn)1. G00013 + 2 H2O <=> G00014 + 2 alpha-D-Mannose (R05984, EC 3.2.1.114). Catalysed by alpha-mannosidase II: alpha-Man-IIa (123875010).
- (GlcNAc)3 (Man)3 (Asn)1 => (GlcNAc)4 (Man)3 (Asn)1. UDP-N-acetyl-D-glucosamine + G00014 <=> UDP + G00015 (R05985, EC 2.4.1.143). Catalysed by alpha-1,6-mannosyl-glycoprotein beta-1,2-N-acetylglucosaminyltransferase: Mgat2 (123879565).
- (GlcNAc)4 (Man)3 (Asn)1 => Core fucose. GDP-L-fucose + G00015 <=> GDP + Core fucose (R05988, EC 2.4.1.68). Catalysed by glycoprotein 6-alpha-L-fucosyltransferase: FucT6 (123873333).
- (GlcNAc)4 (Man)3 (Xyl)1 (Asn)1 => (GlcNAc)4 (LFuc)1 (Man)3 (Xyl)1 (Asn)1. GDP-L-fucose + G00179 <=> GDP + G13056 (R09318, EC 2.4.1.214). Catalysed by glycoprotein 3-alpha-L-fucosyltransferase: FucTA (123876622).
- (GlcNAc)3 (Man)3 (Asn)1 => (GlcNAc)3 (LFuc)1 (Man)3 (Asn)1. GDP-L-fucose + G00014 <=> GDP + G10770 (R09319, EC 2.4.1.68). Catalysed by glycoprotein 6-alpha-L-fucosyltransferase: FucT6.
- (Gal)1 (GlcNAc)3 (LFuc)1 (Man)3 (Asn)1 => (Gal)1 (GlcNAc)2 (LFuc)1 (Man)3 (Asn)1. G13057 + H2O <=> N-Acetyl-D-glucosamine + G13058 (R09323, EC 3.2.1.52). Catalysed by hexosaminidase: 123871838, 123877641.
- (Gal)1 (GlcNAc)2 (LFuc)1 (Man)3 (Asn)1 => (Gal)1 (GlcNAc)2 (LFuc)2 (Man)3 (Asn)1. GDP-L-fucose + G13058 <=> GDP + G13059 (R09324, EC 2.4.1.-). Catalysed by alpha-1,3-fucosyltransferase: 123868842, 123871653, 123871654, 123874298, 123874299, 123876395.
- (GlcNAc)3 (LFuc)1 (Man)3 (Asn)1 => (GlcNAc)3 (LFuc)2 (Man)3. GDP-L-fucose + G10770 <=> GDP + G05477 (R11318, EC 2.4.1.214). Catalysed by glycoprotein 3-alpha-L-fucosyltransferase: FucTA.
- (GlcNAc)3 (LFuc)2 (Man)3 => (GlcNAc)2 (LFuc)2 (Man)3 (Asn)1. G05477 + H2O <=> G10920 + N-Acetyl-D-glucosamine (R11317, EC 3.2.1.52). Catalysed by beta-hexosaminidase Fdl: FDL (123875648).
- UDP-N-acetyl-D-glucosamine + N-Acetyl-D-glucosaminyldiphosphodolichol <=> UDP + N,N'-Chitobiosyldiphosphodolichol (R05970, EC 2.4.1.141). Catalysed by beta-1,4-N-acetylglucosaminyltransferase: Alg13 (123870181); beta-1,4-N-acetylglucosaminyltransferase: Alg14 (123872002).
- GDP-D-mannose + N,N'-Chitobiosyldiphosphodolichol <=> GDP + G00003 (R05972, EC 2.4.1.142). Catalysed by beta-1,4-mannosyltransferase: Alg1 (123868519).
- GDP-D-mannose + G00003 <=> GDP + G00004 (R05973, EC 2.4.1.132). Catalysed by alpha-1,3/alpha-1,6-mannosyltransferase: Alg2 (123876798).
- UDP-N-acetyl-D-glucosamine + G00015 <=> UDP + G00020 (R05987, EC 2.4.1.145). Catalysed by alpha-1,3-mannosylglycoprotein beta-1,4-N-acetylglucosaminyltransferase A/B: 123880743.
- G00005 + GDP-D-mannose <=> G10526 + GDP (R06127, EC 2.4.1.131). Catalysed by alpha-1,2-mannosyltransferase: Alg11 (123876121).
- G10526 + GDP-D-mannose <=> G00006 + GDP (R06128, EC 2.4.1.131). Catalysed by alpha-1,2-mannosyltransferase: Alg11.
- GDP-D-mannose + G00004 <=> GDP + G00005 (R06238, EC 2.4.1.257). Catalysed by alpha-1,3/alpha-1,6-mannosyltransferase: Alg2.
- Dolichyl phosphate D-mannose + G00006 <=> Dolichyl phosphate + G10595 (R06258, EC 2.4.1.258). Catalysed by alpha-1,3-mannosyltransferase: Alg3 (123864859).
- Dolichyl phosphate D-mannose + G10597 <=> Dolichyl phosphate + G00007 (R06261, EC 2.4.1.261). Catalysed by alpha-1,2-mannosyltransferase: Alg9 (123864355).

Interactions and regulation (reference wiring, genes placed by orthology):
- alpha-Man-Ib is linked to 123867829 [MAN1A_C] (relation type not given).
- 123867829 [MAN1A_C] is linked to gly (relation type not given).
- gly is linked to alpha-Man-IIa (relation type not given).
- alpha-Man-IIa is linked to Mgat2 (relation type not given).
- FucTA is linked to Hexo2 group (Hexo2, Hexo1, 123875530 [HEXA_B], 123875531 [HEXA_B]) (relation type not given).

Other genes on the map:
- Hexo2 (123868295): chitooligosaccharidolytic beta-N-acetylglucosaminidase [K12373; EC 3.2.1.52]
- Hexo1 (123869918): chitooligosaccharidolytic beta-N-acetylglucosaminidase [K12373; EC 3.2.1.52]
- 123875530: beta-hexosaminidase subunit beta-like [K12373; EC 3.2.1.52]
- 123875531: beta-hexosaminidase subunit alpha-like [K12373; EC 3.2.1.52]

Name of this pathway: Various types of N-glycan biosynthesis - Maniola jurtina (meadow brown)
KEGG pathway mju00513
Class: Metabolism > Glycan biosynthesis and metabolism
